# Vesicle trafficking > post-Golgi trafficking > vacuolar protein sorting > lytic vacuole sorting receptor (VSR)

Organism: Lupinus albus
Source: MapMan bin assignment (PLAZA 5.0)

Genes assigned to this bin (8):
- Lalb_Chr02g0145001
- Lalb_Chr03g0043891
- Lalb_Chr06g0165151
- Lalb_Chr07g0195711
- Lalb_Chr09g0319601
- Lalb_Chr18g0052001
- Lalb_Chr19g0123951
- Lalb_Chr21g0308081

Identifier: 22.3.3.1
Parent bin: Vesicle trafficking > post-Golgi trafficking > vacuolar protein sorting
